Pathway: Regulation of actin cytoskeleton - Ctenopharyngodon idella (grass carp)
KEGG pathway cide04810
Organism: Ctenopharyngodon idella (grass carp) (Eukaryotes > Animals > Fishes > Cypriniformes)
Derived from the reference map by orthology, which does not show that the pathway is active here.
Class: Cellular Processes > Cell motility

Interactions and regulation (reference wiring, genes placed by orthology):
Key: -> activation, -| inhibition, => induced expression, =| repressed expression, --- binding, -+- dissociation, ..> indirect effect, -/- lost interaction, ... state change.
1-Acyl-sn-glycerol 3-phosphate -> lpar1 group (lpar1, lpar2a, lpar2b, lpar4)
lpar1 group -> gna12a/gna13b/gna13a
gna12a/gna13b/gna13a -> arhgef1/arhgef12a/arhgef12b
arhgef1/arhgef12a/arhgef12b -> rhoac group (rhoac, rhoca, rhoab, rhocb, rhoaa, 127521361 [RHOA])
rhoac group -> rock1/rock2a/127502798 [ROCK2]; diaph1/diaph2
rhoac group -| rac1b group (rac1b, rac1a, rac2, rac3a, rac3b, 127505389 [RAC1], 127508687 [RAC1])
rac1b group -> iqgap1/iqgap3/iqgap2; baiap2a/baiap2b/zgc:158689; pak1 group (pak1, pak2a, pak2b, pak4, pak5, pak6b, 127513427 [PAK3], 127498964 [PAK6])
rac1b group -| the complex of abi2b/abi2a + nckap1/nckap1l + cyfip2/cyfip1
pak1 group phosphorylates arhgef6/arhgef7b/arhgef7a and limk1a/limk1b/limk2
pak1 group -| mylk4b group (mylk4b, mylk4a, mylk2, mylk5, mylkb, mylk3, mylka, 127506207 [MYLK]) (phosphorylation)
arhgef6/arhgef7b/arhgef7a -> git1; rac1b group
arhgef6/arhgef7b/arhgef7a -| arhgef1/arhgef12a/arhgef12b
git1 -| pxna/pxnb/127513281 [PXN]
mylk4b group phosphorylates myl2b group (myl2b, myl7, myl9a, myl9b, myl10, myl12.2, myl12.1, mylpfa, mylpfb, 127512736 [MYL2], 127513170 [MYL2])
limk1a/limk1b/limk2 -| cfl1/cfl2/cfl1l (phosphorylation)
the complex of abi2b/abi2a + nckap1/nckap1l + cyfip2/cyfip1 -| the complex of wasf1/127501933 [WASF1] + brk1
the complex of wasf1/127501933 [WASF1] + brk1 -> actr2a group (actr2a, actr2b, actr3b, actr3, arpc1a, arpc1b, arpc2, arpc3, arpc4, arpc4l, arpc5b, arpc5lb, arpc5la, zgc:101810, zgc:86896, 127495823 [ARPC5], 127523669 [ARPC5])
baiap2a/baiap2b/zgc:158689 -> wasf2
wasf2 -> actr2a group
rock1/rock2a/127502798 [ROCK2] -> myl2b group
rock1/rock2a/127502798 [ROCK2] phosphorylates slc9a1a/slc9a1b, pip5k1ab group (pip5k1ab, pip5k1aa, pip5k1bb, pip5k1ba, pip5k1ca, pip5k1cb, pip4k2ca, pip4k2aa, pip4k2ab, pip4k2cb, pikfyve) and limk1a/limk1b/limk2
rock1/rock2a/127502798 [ROCK2] -| ppp1cb group (ppp1cb, ppp1caa, ppp1cab, zmp:0000001167, ppp1r12a, ppp1r12c, 127502235 [PPP1C], 127512734 [PPP1C], 127513167 [PPP1C], 127515760 [PPP1C], 127504496 [PPP1R12B]) (phosphorylation)
pip5k1ab group is linked to vcla/127523799 [VCL] and actn4/actn1 via 1-Phosphatidyl-D-myo-inositol 4,5-bisphosphate/1-Phosphatidyl-1D-myo-inositol 3,4-bisphosphate
slc9a1a/slc9a1b -> ezra group (ezra, ezrb, msnb, msna, 127514079 [RDX])
ppp1cb group -| myl2b group (dephosphorylation)
diaph1/diaph2 -> pfn2a group (pfn2a, pfn4, pfn1, pfn2b)
cxcl12b/cxcl12a -> cxcr4a/cxcr4b
cxcr4a/cxcr4b -> gna12a/gna13b/gna13a
f2 -> f2r group (f2r, 127503418 [F2R], 127503420 [F2R], 127503421 [F2R], 127503422 [F2R], 127503991 [F2R], 127518493 [F2R])
f2r group -> gna12a/gna13b/gna13a
ins/insb/127508035 [INS] -> egfra group (egfra, fgfr1a, fgfr1b, fgfr2, fgfr3, fgfr4, pdgfra, pdgfrb, 127506254 [EGFR])
egfra group -> sos1/sos2
sos1/sos2 -> hrasa group (hrasa, hrasb, kras, nras, rras, rras2, mrasa, mrasb, zgc:55558)
hrasa group -> araf group (araf, raf1a, raf1b, mos); pik3cb group (pik3cb, pik3cd, pik3ca, pik3r2, pik3r1, pik3r3b, zgc:158659); arhgef6
araf group phosphorylates map2k1/map2k2b/map2k2a
map2k1/map2k2b/map2k2a phosphorylates mapk3/mapk1
mapk3/mapk1 -| rock1/rock2a/127502798 [ROCK2] (phosphorylation)
arhgef6 -> rac1b group
egf group (egf, fgf1a, fgf1b, fgf2, fgf20b, fgf16, fgf18a, fgf24, fgf7, fgf10a, fgf6a, fgf6b, fgf8b, fgf5, fgf10b, fgf20a, fgf3, fgf4, fgf17, fgf18b, fgf22, fgf8a, fgf19, fgf21, fgf23, pdgfbb, pdgfab, pdgfba, pdgfc, pdgfd, 127520426 [PDGFA]) -> egfra group
fn1a -> itga1 group (itga1, itga2b, itga3a, itga3b, itga4, itga5, itga6l, itga6b, itga6a, itga7, itga8, itga9, itga10, itga11b, itga11a, itgav, zmp:0000001082, itgae.2, itgb1a, itgb2, itgb3a, itgb3b, itgb4, itgb5, itgb6, itgb7, itgb8, 127520902 [ITGA2], 127523702 [ITGAM], 127523704 [ITGAM], 127523705 [ITGAM], 127523707 [ITGAM], 127523708 [ITGAM], 127523709 [ITGAM], 127495450 [ITGB1])
itga1 group -> src; the complex of crk/crkl + bcar1 + ptk2ab/ptk2aa
src phosphorylates arhgap35a/arhgap35b
arhgap35a/arhgap35b -| rhoac group
the complex of crk/crkl + bcar1 + ptk2ab/ptk2aa -> dock1
dock1 -> rac1b group
Acetylcholine -> bdkrb2 group (bdkrb2, bdkrb1, chrm1b, chrm1a, chrm2b, chrm2a, chrm3a, chrm4b, chrm4a, chrm5a, chrm5b, si:dkey-63b1.1, 127523589 [CHRM3], 127523590 [CHRM3], 127498922 [CHRM5])
bdkrb2 group -> gng12a/gng12b
gng12a/gng12b -> fgd1/fgd; pak1 group
fgd1/fgd -> cdc42l/cdc42l2/cdc42
cdc42l/cdc42l2/cdc42 -> pak1 group; iqgap1/iqgap3/iqgap2; diaph3; wasla/waslb
diaph3 -> baiap2a/baiap2b/zgc:158689
baiap2a/baiap2b/zgc:158689 -> enah
wasla/waslb -> actr2a group
kng1 -> bdkrb2 group
c5 group (c5, c6.2, c7b, c7a, c8a, c8b, c8g, c9) -> akt1 group (akt1, akt2, akt3b, akt2l, akt3a, 127498588 [AKT], 127502735 [AKT])
akt1 group -> rgcc/si:dkey-27i16.2 (phosphorylation)
rgcc/si:dkey-27i16.2 -> rhoac group
vav2 group (vav2, vav3a, vav3b, tiam1b, tiam1a, 127517981 [VAV]) is linked to pik3cb group via Phosphatidylinositol-3,4,5-trisphosphate
vav2 group -> rac1b group
apc/apc2 -> spata13/arhgef4
spata13/arhgef4 -> rac1b group
actb2/actb1 --- actr2a group
fam49al group (fam49al, cyriba, cyria, cyribb) -| rac1b group
actb2/actb1 --- cfl1/cfl2/cfl1l; pfn2a group; tmsb2 group (tmsb2, tmsb, tmsb4x, 127514847 [TMSB4])
ssh2a group (ssh2a, ssh2b, ssh1b, ssh1a, si:ch211-203d1.3) dephosphorylates cfl1/cfl2/cfl1l
myh10 group (myh10, myh9a, myh11a, 127509789 [MYH9s]) --- actb2/actb1; myl2b group
vcla/127523799 [VCL] is linked to pip5k1ab group via 1-Phosphatidyl-D-myo-inositol 4,5-bisphosphate/1-Phosphatidyl-1D-myo-inositol 3,4-bisphosphate
pip5k1ab group -| scinlb group (scinlb, scin, gsna, gsnb, scinla)

Genes:
fgf2 (127494051): fibroblast growth factor 2 [K18497]
fgf1a (127494177): putative fibroblast growth factor 1 [K18496]
fgf20b (127494219): fibroblast growth factor 20b [K04358]
cyfip2 (127494317): cytoplasmic FMR1 interacting protein [K05749]
si:ch211-203d1.3 (127494363): protein phosphatase Slingshot homolog 3 [K05766; EC 3.1.3.16, 3.1.3.48]
lpar4 (127494430): lysophosphatidic acid receptor 4 [K04275]
msnb (127494442): moesin b isoform X1 [K05763]
pdgfc (127494511): platelet-derived growth factor C isoform X1 [K05450]
arhgef6 (127494532): Rho guanine nucleotide exchange factor 6 [K05729]
si:dkey-27i16.2 (127494580): regulator of cell cycle RGCC-like [K26108]
tmsb2 (127494616): thymosin, beta 4 [K05764]
cfl1 (127494647): cofilin-1 [K05765]
itga6l (127494666): integrin alpha-6 [K06485]
fgf16 (127494721): fibroblast growth factor 16 [K04358]
fgf18a (127494727): fibroblast growth factor 18a isoform X1 [K04358]
diaph2 (127494738): diaphanous 2 [K05741]
fgf24 (127494743): fibroblast growth factor 24 isoform X1 [K04358]
pdgfrb (127494775): platelet-derived growth factor receptor beta [K05089; EC 2.7.10.1]
egf (127494859): pro-epidermal growth factor [K04357]
actn4 (127494941): alpha-actinin-4 isoform X1 [K05699]
pak4 (127494973): serine/threonine-protein kinase PAK 4 [K05734; EC 2.7.11.1]
arhgap35a (127495016): glucocorticoid receptor DNA-binding factor 1 [K05732]
ssh2a (127495143): protein phosphatase Slingshot homolog 2 isoform X1 [K05766; EC 3.1.3.16, 3.1.3.48]
pdgfd (127495214): platelet-derived growth factor D [K05450]
127495450: integrin beta-1-like isoform X1 [K05719]
arhgef12a (127495462): Rho guanine nucleotide exchange factor 12 [K07532]
git1 (127495564): G protein-coupled receptor kinase interactor 1 [K05737]
127495823: actin related protein 2/3 complex, subunit 5 [K05754]
tiam1b (127495897): T-lymphoma invasion and metastasis-inducing protein 1 [K05731]
crk (127496065): C-crk adapter molecule crk [K04438]
itgae.2 (127496143): integrin alpha-E [K06524]
mos (127496147): proto-oncogene serine/threonine-protein kinase mos [K04367; EC 2.7.11.1]
pik3cb (127496217): phosphatidylinositol-4,5-bisphosphate 3-kinase catalytic subunit alpha/beta/delta [K00922; EC 2.7.1.153]
limk1a (127496260): LIM domain kinase 1a isoform X1 [K05743; EC 2.7.11.1]
itga10 (127496797): integrin alpha-10 [K06586]
gng12a (127496838): guanine nucleotide-binding protein G(I)/G(S)/G(O) subunit gamma-12a [K04347]
myl12.2 (127496925): myosin, light chain 12, genome duplicate 2 [K12757]
cdc42l (127497067): cell division cycle 42, like [K04393]
slc9a1a (127497134): sodium\/hydrogen exchanger 1 [K05742]
ptk2ab (127497148): focal adhesion kinase 1 isoform X1 [K05725; EC 2.7.10.2]
zgc:158689 (127497265): brain-specific angiogenesis inhibitor 1-associated protein 2 isoform X1 [K05627]
pfn2a (127497313): profilin 2a [K05759]
iqgap3 (127497384): ras GTPase-activating-like protein IQGAP3 [K05767]
itga8 (127497582): integrin alpha-8 [K06584]
arhgef1 (127497696): Rho guanine nucleotide exchange factor 1 [K12330]
pip5k1ab (127497735): 1-phosphatidylinositol-4-phosphate 5-kinase [K00889; EC 2.7.1.68]
bdkrb2 (127498102): bradykinin receptor B2 [K03916]
pfn4 (127498138): profilin-4 [K05759]
chrm3a (127498225): muscarinic acetylcholine receptor M3 [K04131]
ezra (127498393): ezrin a isoform X1 [K08007]
127498588: RAC-alpha serine/threonine-protein kinase [K04456; EC 2.7.11.1]
akt1 (127498690): RAC-alpha serine/threonine-protein kinase [K04456; EC 2.7.11.1]
bdkrb1 (127498731): bradykinin receptor B2 [K03916]
127498922: muscarinic acetylcholine receptor M5 [K04133]
cfl2 (127498931): cofilin-2 [K05765]
ppp1cb (127498956): serine\/threonine-protein phosphatase PP1-beta catalytic subunit [K06269; EC 3.1.3.16]
127498964: serine/threonine-protein kinase PAK 6 [K05735; EC 2.7.11.1]
scinlb (127499024): scinderin like b [K05768]
chrm5a (127499062): muscarinic acetylcholine receptor M5 [K04133]
map2k1 (127499431): dual specificity mitogen-activated protein kinase kinase 1 [K04368; EC 2.7.12.2]
bcar1 (127499634): breast cancer anti-estrogen resistance 1 [K05726]
akt2 (127499652): RAC-beta serine/threonine-protein kinase [K04456; EC 2.7.11.1]
fgf7 (127499683): fibroblast growth factor 7 [K04358]
pak1 (127499914): serine/threonine-protein kinase PAK 1 isoform X1 [K04409; EC 2.7.11.1]
fam49al (127500442): CYFIP-related Rac1 interactor [K27976]
ptk2aa (127500741): protein tyrosine kinase 2aa isoform X1 [K05725; EC 2.7.10.2]
slc9a1b (127500864): sodium\/hydrogen exchanger 1b [K05742]
wasf2 (127501053): WAS protein family, member 2 [K05748]
cyriba (127501092): CYFIP-related Rac1 interactor [K27976]
pak2a (127501177): serine/threonine-protein kinase PAK 2a [K04410; EC 2.7.11.1]
pip5k1aa (127501247): 1-phosphatidylinositol-4-phosphate 5-kinase [K00889; EC 2.7.1.68]
itgb8 (127501404): integrin beta-8 isoform X1 [K06591]
scin (127501542): adseverin [K05768]
enah (127501787): enabled [K05746]
si:dkey-63b1.1 (127501852): B2 bradykinin receptor [K03916]
chrm5b (127501877): muscarinic acetylcholine receptor M5 [K04133]
pak5 (127501921): serine/threonine-protein kinase PAK 5 isoform X1 [K05736; EC 2.7.11.1]
pak6b (127501924): serine/threonine-protein kinase PAK 6b [K05735; EC 2.7.11.1]
wasf1 (127501932): WAS protein family, member 1 [K05753]
127501933: WAS protein family, member 1 [K05753]
127502235: serine\/threonine-protein phosphatase PP1-beta catalytic subunit-like [K06269; EC 3.1.3.16]
map2k2b (127502256): dual specificity mitogen-activated protein kinase kinase 2b [K04369; EC 2.7.12.2]
ezrb (127502279): ezrin b [K08007]
cyria (127502329): CYFIP-related Rac1 interactor [K27976]
pdgfra (127502375): platelet-derived growth factor receptor alpha isoform X1 [K04363; EC 2.7.10.1]
pik3r2 (127502660): phosphoinositide-3-kinase regulatory subunit alpha/beta/delta [K02649]
127502735: RAC-alpha serine/threonine-protein kinase isoform X1 [K04456; EC 2.7.11.1]
127502798: rho-associated protein kinase 2-like isoform X1 [K17388; EC 2.7.11.39]
mylk4b (127502880): myosin light chain kinase family member 4 isoform X1 [K00907; EC 2.7.11.18]
mylk4a (127502891): myosin light chain kinase 2, skeletal/cardiac muscle isoform X1 [K00907; EC 2.7.11.18]
arpc5b (127502912): actin related protein 2/3 complex, subunit 5 [K05754]
vav2 (127503247): guanine nucleotide exchange factor VAV [K05730]
limk1b (127503339): LIM domain kinase 1 isoform X1 [K05743; EC 2.7.11.1]
gsna (127503344): gelsolin a isoform X1 [K05768]
ssh2b (127503348): protein phosphatase Slingshot homolog 2b isoform X1 [K05766; EC 3.1.3.16, 3.1.3.48]
127503418: coagulation factor II (thrombin) receptor [K03914]
127503420: coagulation factor II (thrombin) receptor [K03914]
127503421: coagulation factor II (thrombin) receptor [K03914]
127503422: coagulation factor II (thrombin) receptor [K03914]
arpc3 (127503542): actin related protein 2/3 complex, subunit 3 [K05756]
c6.2 (127503671): complement component 6 [K03995]
c7b (127503674): complement component 7 [K03996]
crkl (127503702): C-crk adapter molecule crk [K04438]
fgf10a (127503711): fibroblast growth factor 10a [K04358]
tmsb (127503838): thymosin, beta 4 [K05764]
fgfr4 (127503953): fibroblast growth factor receptor 4 isoform X1 [K05095; EC 2.7.10.1]
127503991: coagulation factor II (thrombin) receptor [K03914]
fgf1b (127504117): fibroblast growth factor 1b [K18496]
127504496: protein phosphatase 1 regulatory subunit 12A isoform X1 [K12329]
zgc:158659 (127504512): phosphatidylinositol 4,5-bisphosphate 3-kinase catalytic subunit alpha isoform isoform X1 [K00922; EC 2.7.1.153]
raf1a (127504685): raf-1 proto-oncogene, serine/threonine kinase a isoform X1 [K04366; EC 2.7.11.1]
src (127504709): proto-oncogene tyrosine-protein kinase Src isoform X1 [K05704; EC 2.7.10.2]
itga5 (127504742): integrin alpha-5 [K06484]
myl9a (127504795): myosin regulatory light polypeptide 9 isoform X1 [K12755]
pik3cd (127504906): phosphatidylinositol-4,5-bisphosphate 3-kinase catalytic subunit alpha/beta/delta [K00922; EC 2.7.1.153]
pip4k2ca (127504908): 1-phosphatidylinositol-5-phosphate 4-kinase [K00920; EC 2.7.1.149]
127505389: ras-related C3 botulinum toxin substrate 1-like [K04392]
rhoac (127505431): rho-related GTP-binding protein RhoA-C [K04513]
mylk2 (127505497): myosin light chain kinase 2, skeletal/cardiac muscle [K00907; EC 2.7.11.18]
cdc42l2 (127505518): cell division cycle 42 like 2 isoform X1 [K04393]
pfn1 (127505604): profilin-1 [K05759]
itgb1a (127505736): integrin beta-1a isoform X1 [K05719]
egfra (127505760): epidermal growth factor receptor isoform X1 [K04361; EC 2.7.10.1]
c8g (127505813): complement component 8 subunit gamma [K03999]
vav3a (127505816): guanine nucleotide exchange factor VAV [K05730]
pip4k2aa (127505924): 1-phosphatidylinositol-5-phosphate 4-kinase [K00920; EC 2.7.1.149]
spata13 (127506103): Rho guanine nucleotide exchange factor 4/29 [K05769]
pip4k2ab (127506151): 1-phosphatidylinositol-5-phosphate 4-kinase [K00920; EC 2.7.1.149]
actr3b (127506160): actin-related protein 3B isoform X1 [K18584]
127506207: myosin light chain kinase, smooth muscle-like [K00907; EC 2.7.11.18]
127506254: epidermal growth factor receptor-like [K04361; EC 2.7.10.1]
cyribb (127506344): CYFIP-related Rac1 interactor [K27976]
c8a (127506430): complement component 8 subunit alpha [K03997]
c8b (127506438): complement component 8 subunit beta [K03998]
zmp:0000001167 (127506683): protein phosphatase 1 regulatory subunit 12A [K06270]
kras (127506985): GTPase KRas [K07827]
itga11b (127507179): integrin alpha-11 [K06587]
wasla (127507299): neural Wiskott-Aldrich syndrome protein [K23612]
fgf6a (127507304): fibroblast growth factor 6a [K04358]
hrasa (127507367): HRas proto-oncogene, GTPase a [K02833]
chrm4b (127507477): muscarinic acetylcholine receptor M4 [K04132]
chrm2b (127507682): muscarinic acetylcholine receptor M2 [K04130]
rras (127508034): ras-related protein R-Ras [K07830]
127508035: insulin [K04526]
baiap2a (127508125): BAI1-associated protein 2 [K05627]
lpar2a (127508326): lysophosphatidic acid receptor 2 [K04291]
actb2 (127508367): actin, cytoplasmic 2 [K05692]
ppp1caa (127508387): protein phosphatase 1, catalytic subunit, alpha isozyme a [K06269; EC 3.1.3.16]
pdgfbb (127508464): protein kinase 4 [K04359]
zgc:55558 (127508487): GTPase KRas [K07827]
arpc1a (127508539): actin related protein 2/3 complex, subunit 1A/1B [K05757]
arpc1b (127508540): actin related protein 2/3 complex, subunit 1A/1B [K05757]
127508687: ras-related C3 botulinum toxin substrate 1-like [K04392]
rac1b (127508911): ras-related C3 botulinum toxin substrate 1b [K04392]
fgf21 (127509094): fibroblast growth factor 21 [K22429]
rac2 (127509135): Ras-related C3 botulinum toxin substrate 2 [K07860]
gna12a (127509296): guanine nucleotide-binding protein subunit alpha-12a [K04346]
gna13b (127509439): guanine nucleotide-binding protein subunit alpha-13b isoform X1 [K04639]
itga2b (127509557): integrin alpha-IIb [K06476]
mapk3 (127509562): mitogen-activated protein kinase 3 [K04371; EC 2.7.11.24]
pdgfab (127509581): platelet-derived growth factor alpha polypeptide b isoform X1 [K04359]
zmp:0000001082 (127509582): LOW QUALITY PROTEIN: integrin alpha-D [K05718]
itgb3a (127509660): integrin beta-3a [K06493]
itga3a (127509693): integrin alpha-3 isoform X1 [K06482]
mylpfa (127509741): myosin regulatory light chain 11 [K12758]
127509789: LOW QUALITY PROTEIN: myosin-9-like [K10352]
zgc:86896 (127509820): actin-related protein 2/3 complex subunit 1A [K05757]
rac3a (127509821): Ras-related C3 botulinum toxin substrate 3 [K07861]
actb1 (127509863): actin, cytoplasmic 1 [K05692]
mylk5 (127510244): myosin light chain kinase, smooth muscle isoform X1 [K00907; EC 2.7.11.18]
itga6b (127510363): integrin alpha-6b isoform X1 [K06485]
actr2a (127510666): actin-related protein 2-A [K17260]
chrm2a (127510744): muscarinic acetylcholine receptor M2 [K04130]
ppp1r12a (127510961): protein phosphatase 1 regulatory subunit 12A isoform X1 [K06270]
fgf23 (127511010): fibroblast growth factor 23 [K22428]
fgf6b (127511471): fibroblast growth factor 6b [K04358]
waslb (127511518): neural Wiskott-Aldrich syndrome protein [K23612]
pxna (127512117): paxillin [K05760]
chrm1b (127512264): muscarinic acetylcholine receptor M1 [K04129]
ssh1b (127512404): protein phosphatase Slingshot homolog 1 isoform X1 [K05766; EC 3.1.3.16, 3.1.3.48]
arpc5lb (127512434): actin related protein 2/3 complex, subunit 5 [K05754]
arhgef12b (127512473): Rho guanine nucleotide exchange factor 12 [K07532]
iqgap2 (127512485): ras GTPase-activating-like protein IQGAP2 [K05767]
f2r (127512494): coagulation factor II (thrombin) receptor [K03914]
ssh1a (127512506): protein phosphatase Slingshot homolog 1 isoform X1 [K05766; EC 3.1.3.16, 3.1.3.48]
arhgap35b (127512525): glucocorticoid receptor DNA-binding factor 1 [K05732]
ins (127512529): insulin [K04526]
c5 (127512645): complement component 5 [K03994]
gsnb (127512661): gelsolin b [K05768]
pik3r1 (127512708): phosphoinositide-3-kinase regulatory subunit alpha/beta/delta [K02649]
127512734: serine\/threonine-protein phosphatase PP1-gamma catalytic subunit A [K06269; EC 3.1.3.16]
127512736: myosin regulatory light chain 2 [K10351]
araf (127512955): serine/threonine-protein kinase A-Raf [K08845; EC 2.7.11.1]
fgf8b (127512992): fibroblast growth factor 8b [K04358]
127513167: serine\/threonine-protein phosphatase PP1-gamma catalytic subunit A [K06269; EC 3.1.3.16]
127513170: myosin regulatory light chain 2 [K10351]
limk2 (127513235): LIM domain kinase 2 [K05744; EC 2.7.11.1]
127513281: paxillin [K05760]
fgf5 (127513306): fibroblast growth factor 5 [K04358]
c9 (127513324): complement component 9 [K04000]
127513427: serine/threonine-protein kinase PAK 3 isoform X1 [K05733; EC 2.7.11.1]
mapk1 (127513496): mitogen-activated protein kinase 1 isoform X1 [K04371; EC 2.7.11.24]
fgf10b (127513624): fibroblast growth factor 10b [K04358]
akt3b (127513634): RAC-gamma serine/threonine-protein kinase [K04456; EC 2.7.11.1]
msna (127513664): moesin a isoform X1 [K05763]
fgf20a (127513718): fibroblast growth factor 20a [K04358]
myh10 (127513960): myosin-10 isoform X1 [K10352]
myh9a (127513974): myosin-9a isoform X1 [K10352]
arpc4 (127514036): actin related protein 2/3 complex, subunit 4 [K05755]
127514079: radixin isoform X1 [K05762]
myl9b (127514242): myosin regulatory light polypeptide 9b [K12755]
pik3r3b (127514273): phosphoinositide-3-kinase regulatory subunit alpha/beta/delta [K02649]
myh11a (127514374): myosin-11a isoform X1 [K10352]
mylkb (127514543): myosin light chain kinase, smooth muscle [K00907; EC 2.7.11.18]
ppp1r12c (127514576): protein phosphatase 1 regulatory subunit 12C [K17457]
scinla (127514657): scinderin like a [K05768]
itgb7 (127514686): integrin beta-7 [K06590]
abi2b (127514733): abl interactor 2 [K05751]
cxcr4a (127514750): C-X-C chemokine receptor type 4 [K04189]
127514847: thymosin, beta 4 [K05764]
cyfip1 (127514949): cytoplasmic FMR1 interacting protein [K05749]
rhoca (127514981): ras homolog family member Ca [K04513]
gng12b (127515001): guanine nucleotide-binding protein G(I)/G(S)/G(O) subunit gamma-12 [K04347]
arhgef7b (127515280): Rho guanine nucleotide exchange factor 7 [K13710]
rras2 (127515439): ras-related protein R-Ras2 isoform X1 [K07830]
mylk3 (127515481): myosin light chain kinase 3 isoform X1 [K00907; EC 2.7.11.18]
127515760: serine\/threonine-protein phosphatase PP1-beta catalytic subunit [K06269; EC 3.1.3.16]
iqgap1 (127515802): ras GTPase-activating-like protein IQGAP1 [K16848]
myl12.1 (127515989): myosin, light chain 12, genome duplicate 1 [K12757]
f2 (127516001): prothrombin isoform X1 [K01313; EC 3.4.21.5]
zgc:101810 (127516019): actin-related protein 2-A [K17260]
chrm4a (127516337): muscarinic acetylcholine receptor M4 [K04132]
hrasb (127516364): HRas proto-oncogene, GTPase b [K02833]
fgf3 (127516554): fibroblast growth factor 3 [K04358]
fgf19 (127516555): fibroblast growth factor 19 [K22603]
fgf4 (127516556): fibroblast growth factor 4 [K04358]
itga11a (127516603): integrin alpha-11a isoform X1 [K06587]
fgfr1a (127516937): fibroblast growth factor receptor 1-A isoform X1 [K04362; EC 2.7.10.1]
fgd1 (127517015): FYVE, RhoGEF and PH domain containing 1 [K05720]
fgd (127517185): FYVE, RhoGEF and PH domain containing 3 [K05722]
nras (127517208): GTPase NRas [K07828]
itgb4 (127517632): integrin beta-4 isoform X1 [K06525]
pxnb (127517684): paxillin [K05760]
rhoab (127517741): rho-related GTP-binding protein RhoA-B [K04513]
rhocb (127517742): rho-related GTP-binding protein RhoA-D [K04513]
c7a (127517792): complement component 7 [K03996]
pip5k1bb (127517840): 1-phosphatidylinositol-4-phosphate 5-kinase [K00889; EC 2.7.1.68]
fgf17 (127517908): fibroblast growth factor 17 isoform X1 [K04358]
127517981: guanine nucleotide exchange factor VAV [K05730]
arpc5la (127517994): actin related protein 2/3 complex, subunit 5 [K05754]
myl7 (127518083): myosin regulatory light chain 7 [K12754]
myl2b (127518134): myosin regulatory light chain 2 [K10351]
lpar2b (127518172): lysophosphatidic acid receptor 2 [K04291]
rhoaa (127518202): rho-related GTP-binding protein RhoA-A [K04513]
itgav (127518234): integrin alpha-V [K06487]
abi2a (127518350): abl interactor 2 [K05751]
tmsb4x (127518377): thymosin, beta 4 [K05764]
cxcr4b (127518441): C-X-C chemokine receptor type 4 [K04189]
127518493: coagulation factor II (thrombin) receptor [K03914]
nckap1 (127518499): NCK-associated protein 1 [K05750]
actr3 (127518527): actin-related protein 3 [K18584]
arhgef7a (127518540): Rho guanine nucleotide exchange factor 7 [K13710]
arpc2 (127518553): actin related protein 2/3 complex, subunit 2 [K05758]
fn1a (127518558): fibronectin 1a [K05717]
itgb2 (127518567): integrin beta-2 [K06464]
pikfyve (127518583): 1-phosphatidylinositol-3-phosphate 5-kinase [K00921; EC 2.7.1.150]
itgb5 (127518685): integrin beta-5 isoform X1 [K06588]
mylka (127518790): myosin light chain kinase, smooth muscle isoform X1 [K00907; EC 2.7.11.18]
mrasa (127518891): Ras-related protein M-Ras [K07831]
rgcc (127519024): regulator of cell cycle RGCC [K26108]
itga6a (127519066): integrin alpha-6 isoform X1 [K06485]
itga4 (127519261): integrin alpha-4 isoform X1 [K06483]
map2k2a (127519987): dual specificity mitogen-activated protein kinase kinase 2a [K04369; EC 2.7.12.2]
fgf18b (127520056): fibroblast growth factor 18b isoform X1 [K04358]
myl10 (127520097): myosin regulatory light chain 10 [K12756]
127520426: platelet-derived growth factor subunit A-like isoform X1 [K04359]
pfn2b (127520442): profilin-2 isoform X1 [K05759]
fgf22 (127520792): fibroblast growth factor 22 [K04358]
127520902: integrin alpha-2-like isoform X1 [K06481]
itga1 (127520903): integrin alpha-1 [K06480]
apc (127520972): adenomatous polyposis coli protein [K02085]
pak2b (127521069): serine/threonine-protein kinase PAK 2b [K04410; EC 2.7.11.1]
pip5k1ba (127521088): 1-phosphatidylinositol-4-phosphate 5-kinase [K00889; EC 2.7.1.68]
lpar1 (127521251): lysophosphatidic acid receptor 1 [K04289]
127521361: rho-related GTP-binding protein RhoA-B-like [K04513]
kng1 (127521381): kininogen-1 [K03898]
pdgfba (127521425): adenylate cyclase, terminal-differentiation specific isoform X1 [K17386]
mrasb (127521489): Ras-related protein M-Ras [K07831]
fgfr1b (127521512): fibroblast growth factor receptor 1b isoform X1 [K04362; EC 2.7.10.1]
cxcl12b (127521556): chemokine (C-X-C motif) ligand 12b (stromal cell-derived factor 1) [K10031]
tiam1a (127521563): T-lymphoma invasion and metastasis-inducing protein 1 [K05731]
pip5k1ca (127521806): 1-phosphatidylinositol-4-phosphate 5-kinase [K00889; EC 2.7.1.68]
arhgef4 (127521927): Rho guanine nucleotide exchange factor 4/29 [K05769]
akt2l (127521951): v-akt murine thymoma viral oncogene homolog 2, like [K04456; EC 2.7.11.1]
vav3b (127521965): guanine nucleotide exchange factor VAV [K05730]
arpc4l (127522074): actin related protein 2/3 complex, subunit 4 [K05755]
sos1 (127522075): son of sevenless [K03099]
pik3ca (127522246): phosphatidylinositol-4,5-bisphosphate 3-kinase catalytic subunit alpha/beta/delta [K00922; EC 2.7.1.153]
brk1 (127522255): chromosome 3 open reading frame 10 [K05752]
itgb6 (127522314): integrin beta-6 [K06589]
diaph3 (127522490): diaphanous 3 [K05745]
raf1b (127522563): RAF proto-oncogene serine/threonine-protein kinase isoform X1 [K04366; EC 2.7.11.1]
rock1 (127522588): rho-associated protein kinase 1 isoform X1 [K04514; EC 2.7.11.39]
apc2 (127522624): adenomatous polyposis coli protein 2 isoform X1 [K02085]
pip5k1cb (127522651): 1-phosphatidylinositol-4-phosphate 5-kinase [K00889; EC 2.7.1.68]
pip4k2cb (127522771): 1-phosphatidylinositol-5-phosphate 4-kinase [K00920; EC 2.7.1.149]
cdc42 (127522841): cell division control protein 42 homolog isoform X1 [K04393]
itga7 (127522921): integrin alpha-7 isoform X1 [K06583]
nckap1l (127523065): NCK-associated protein 1 [K05750]
dock1 (127523250): dedicator of cytokinesis protein 1 [K13708]
gna13a (127523407): guanine nucleotide-binding protein subunit alpha-13a [K04639]
ppp1cab (127523467): protein phosphatase 1, catalytic subunit, alpha isozyme b [K06269; EC 3.1.3.16]
127523589: muscarinic acetylcholine receptor M3 [K04131]
127523590: muscarinic acetylcholine receptor M3 [K04131]
127523669: actin related protein 2/3 complex, subunit 5 [K05754]
itga3b (127523681): integrin alpha-3b isoform X1 [K06482]
127523702: integrin alpha-M-like isoform X1 [K06461]
127523704: integrin alpha-X-like isoform X1 [K06461]
127523705: integrin alpha-X-like [K06461]
127523707: integrin alpha-X-like isoform X1 [K06461]
127523708: integrin alpha-X-like [K06461]
127523709: integrin alpha-X-like [K06461]
127523799: LOW QUALITY PROTEIN: vinculin-like [K05700]
itgb3b (127523850): integrin beta-3b [K06493]
rac3b (127523939): Ras-related C3 botulinum toxin substrate 3 [K07861]
mylpfb (127523970): myosin regulatory light chain 2, skeletal muscle isoform X1 [K12758]
baiap2b (127524195): BAI1-associated protein 2 [K05627]
rac1a (127524274): ras-related C3 botulinum toxin substrate 1 [K04392]
rock2a (127524531): rho-associated protein kinase 2 isoform X1 [K17388; EC 2.7.11.39]
vcla (127524668): vinculin a isoform X1 [K05700]
actn1 (127524703): alpha-actinin-1 isoform X1 [K05699]
itga9 (127524786): integrin alpha-9 isoform X1 [K06585]
fgfr2 (127524789): fibroblast growth factor receptor 2 isoform X1 [K05093; EC 2.7.10.1]
cxcl12a (127524997): chemokine (C-X-C motif) ligand 12a (stromal cell-derived factor 1) [K10031]
sos2 (127525055): son of sevenless [K03099]
fgfr3 (127525140): LOW QUALITY PROTEIN: fibroblast growth factor receptor 3 [K05094; EC 2.7.10.1]
cfl1l (127525184): non-muscle cofilin 1-like [K05765]
actr2b (127525265): actin-related protein 2-B [K17260]
akt3a (127525380): RAC-gamma serine/threonine-protein kinase isoform X1 [K04456; EC 2.7.11.1]
fgf8a (127525567): fibroblast growth factor 8 isoform X1 [K04358]
diaph1 (127525679): diaphanous 1 [K05740]
chrm1a (127525693): muscarinic acetylcholine receptor M1 [K04129]
insb (127525708): LOW QUALITY PROTEIN: preproinsulin b [K04526]

Compounds on the reference map, across all species:
1-Acyl-sn-glycerol 3-phosphate; Acetylcholine; 1-Phosphatidyl-D-myo-inositol 4,5-bisphosphate; Phosphatidylinositol-3,4,5-trisphosphate; 1-Phosphatidyl-1D-myo-inositol 3,4-bisphosphate

Related pathways:
MAPK signaling pathway; Focal adhesion; Adherens junction
